Lipopolysaccharide biosynthesis in Cetobacterium somerae ATCC BAA 47401
Subsystem of AGORA2 Cetobacterium somerae ATCC BAA 47401, a genome-scale metabolic model of Cetobacterium somerae ATCC BAA 47401, version 2.01. It holds 30 reactions and 18 genes.

- D-Arabinose 5-phosphate + H2O + Phosphoenolpyruvate <-> 3-Deoxy-D-manno-octulosonate 8-phosphate + phosphate in the cytosol. 3-deoxy-D-manno-octulosonic-acid 8-phosphate synthease, reversible (EC 2.5.1.55), encoded by g.209858.CDS.1691.
- H2O + 3-Deoxy-D-manno-octulosonate 8-phosphate -> 3-Deoxy-D-manno-2-octulosonate + phosphate in the cytosol. 3-deoxy-manno-octulosonate-8-phosphatase (EC 3.1.3.45), encoded by g.209858.CDS.1253.
- CTP + 3-Deoxy-D-manno-2-octulosonate -> CMP-3-deoxy-D-manno-octulosonate + Diphosphate in the cytosol. 3-deoxy-manno-octulosonate cytidylyltransferase (EC 2.7.7.38), encoded by g.209858.CDS.1721 or g.209858.CDS.278.
- CMP-3-deoxy-D-manno-octulosonate + KDO-lipid IV(A) <-> CMP + H+ + KDO(2)-lipid IV(A) in the cytosol. 3-deoxy-D-manno-octulosonic acid transferase (EC 2.4.99.13), no gene assigned.
- Dodecanoyl-ACP (n-C12:0ACP) + KDO(2)-lipid IV(A) -> acyl carrier protein + KDO(2)-lipid IV(A) with laurate in the cytosol. Endotoxin Synthesis (lauroyl transferase) (EC 2.3.1.-), encoded by g.209858.CDS.447.
- KDO(2)-lipid IV(A) with laurate + Myristoyl-ACP (n-C14:0ACP) -> acyl carrier protein + KDO(2)-lipid (A) in the cytosol. Endotoxin Synthesis (myristoyl transferase) (EC 2.3.1.-), no gene assigned.
- ADP-L-glycero-D-manno-heptose + KDO(2)-lipid (A) -> ADP + H+ + heptosyl-kdo2-lipidA in the cytosol. heptosyltransferase I (LPS core synthesis) (EC 2.4.1.-), no gene assigned.
- ADP-L-glycero-D-manno-heptose + heptosyl-kdo2-lipidA -> ADP + H+ + heptosyl-heptosyl-kdo2-lipidA in the cytosol. heptosyltransferase II (LPS core synthesis) (EC 2.4.1.-), encoded by g.209858.CDS.1579 or g.209858.CDS.1261 or g.209858.CDS.1929.
- ATP + heptosyl-heptosyl-kdo2-lipidA -> ADP + H+ + phospho-heptosyl-heptosyl-kdo2-lipidA in the cytosol. LPS heptose kinase I (LPS core synthesis) (EC 2.7.1.166), no gene assigned.
- ADP-L-glycero-D-manno-heptose + phospho-heptosyl-heptosyl-kdo2-lipidA -> ADP + H+ + heptosyl-phospho-heptosyl-heptosyl-kdo2-lipidA in the cytosol. heptosyltransferase III (LPS core synthesis) (EC 2.4.1.-), encoded by g.209858.CDS.10.
- ATP + heptosyl-phospho-heptosyl-heptosyl-kdo2-lipidA -> ADP + H+ + phospho-heptosyl-phospho-heptosyl-heptosyl-kdo2-lipidA in the cytosol. LPS heptose kinase II (LPS core synthesis) (EC 2.7.1.167), encoded by g.209858.CDS.148 or g.209858.CDS.1770.
- CMP-3-deoxy-D-manno-octulosonate + phospho-heptosyl-phospho-heptosyl-heptosyl-kdo2-lipidA -> CMP + H+ + kdo-phospho-heptosyl-phospho-heptosyl-heptosyl-kdo2-lipidA in the cytosol. 3-deoxy-D-manno-octulosonic acid transferase III (LPS core biosynthesis) (EC 2.4.99.12), no gene assigned.
- dTDP-L-rhamnose + kdo-phospho-heptosyl-phospho-heptosyl-heptosyl-kdo2-lipidA -> dTDP + H+ + inner core oligosaccharide lipid A (E coli) in the cytosol. rhamnosyltransferase I (LPS core biosynthesis) (EC 2.4.1.-), no gene assigned.
- inner core oligosaccharide lipid A (E coli) + UDPglucose -> glucosyl-inner core oligosaccharide lipid A + H+ + UDP in the cytosol. glucosyltransferase I (LPS core synthesis) (EC 2.4.1.-), no gene assigned.
- glucosyl-inner core oligosaccharide lipid A + UDPglucose -> galactosyl-glucosyl-inner core oligosaccharide lipid A + H+ + UDP in the cytosol. galactosyltransferase I (LPS core synthesis) (EC 2.4.1.-), no gene assigned.
- galactosyl-glucosyl-inner core oligosaccharide lipid A + UDPglucose -> glucosyl-galactosyl-glucosyl-inner core oligosaccharide lipid A + H+ + UDP in the cytosol. glucosyltransferase II (LPS core synthesis) (EC 2.4.1.-), no gene assigned.
- glucosyl-galactosyl-glucosyl-inner core oligosaccharide lipid A + UDPglucose -> glucosyl-glucosyl-galactosyl-glucosyl-inner core oligosaccharide lipid A + H+ + UDP in the cytosol. glucosyltransferase III (LPS core synthesis) (EC 2.4.1.-), no gene assigned.
- ADP-L-glycero-D-manno-heptose + glucosyl-glucosyl-galactosyl-glucosyl-inner core oligosaccharide lipid A -> ADP + core oligosaccharide lipid A + H+ in the cytosol. heptosyltransferase IV (LPS core synthesis) (EC 2.4.1.56), no gene assigned.
- CMP-3-deoxy-D-manno-octulosonate + 2,3,23-Tetrakis(beta-hydroxymyristoyl)-D-glucosaminyl-1,6-beta-D-glucosamine 1,4-bisphosphate -> CMP + H+ + KDO-lipid IV(A) in the cytosol. 3-deoxy-D-manno-octulosonic acid transferase (EC 2.4.99.12), no gene assigned.
- Sedoheptulose 7-phosphate <-> D-Glycero-D-manno-heptose 7-phosphate in the cytosol. sedoheptulose 7-phosphate isomerase (reversible) (EC 5.3.1.-), no gene assigned.
- ATP + D-Glycero-D-manno-heptose 7-phosphate -> ADP + D-Glycero-D-manno-heptose 1,7-bisphosphate + H+ in the cytosol. D-glycero-D-manno-heptose 7-phosphate kinase (EC 2.7.1.167, 2.7.7.70), no gene assigned.
- D-Glycero-D-manno-heptose 1,7-bisphosphate + H2O -> D-Glycero-D-manno-heptose 1-phosphate + phosphate in the cytosol. D-glycero-D-manno-heptose 1,7-bisphosphate phosphatase (EC 3.1.3.82, 3.1.3.83), encoded by g.209858.CDS.2713.
- ATP + D-Glycero-D-manno-heptose 1-phosphate + H+ -> ADP-D-glycero-D-manno-heptose + Diphosphate in the cytosol. D-glycero-D-manno-hepose 1-phosphate adenyltransferase (EC 2.7.1.167, 2.7.7.70), no gene assigned.
- ADP-D-glycero-D-manno-heptose -> ADP-L-glycero-D-manno-heptose in the cytosol. ADP-D-glycero-D-manno-heptose epimerase (EC 5.1.3.20), encoded by g.209858.CDS.2141.
- dTDP-4-dehydro-6-deoxy-L-mannose(2-) + H+ + NADPH <-> dTDP-L-rhamnose + NADP+ in the cytosol. dTDP-4-dehydrorhamnose reductase, reversible (EC 1.1.1.133), encoded by g.209858.CDS.1752 or g.209858.CDS.1752.
- H2O + UDP-3-O-(3-hydroxytetradecanoyl)-N-acetylglucosamine -> Acetate + UDP-3-O-(3-hydroxytetradecanoyl)-D-glucosamine in the cytosol. UDP-3-O-acetylglucosamine deacetylase (EC 3.5.1.108), encoded by g.209858.CDS.434.
- (R)-3-Hydroxytetradecanoyl-[acyl-carrier protein] + UDP-3-O-(3-hydroxytetradecanoyl)-D-glucosamine -> acyl carrier protein + H+ + UDP-2,3-bis(3-hydroxytetradecanoyl)glucosamine in the cytosol. UDP-3-O-(3-hydroxymyristoyl)glucosamine acyltransferase (EC 2.3.1.191), encoded by g.209858.CDS.2198.
- 2,3-Bis(3-hydroxytetradecanoyl)-beta-D-glucosaminyl 1-phosphate + UDP-2,3-bis(3-hydroxytetradecanoyl)glucosamine -> H+ + Lipid A Disaccharide + UDP in the cytosol. Lipid A disaccaride synthase (EC 2.4.1.182), encoded by g.209858.CDS.998.
- ATP + Lipid A Disaccharide -> ADP + H+ + 2,3,23-Tetrakis(beta-hydroxymyristoyl)-D-glucosaminyl-1,6-beta-D-glucosamine 1,4-bisphosphate in the cytosol. Tetraacyldisaccharide 4kinase (EC 2.7.1.130), encoded by g.209858.CDS.723.
- H2O + UDP-2,3-bis(3-hydroxytetradecanoyl)glucosamine -> 2 H+ + 2,3-Bis(3-hydroxytetradecanoyl)-beta-D-glucosaminyl 1-phosphate + UMP in the cytosol. UDP-sugar hydrolase (EC 3.6.1.45), no gene assigned.